MapMan bin: Protein homeostasis > ubiquitin-proteasome system > ubiquitin-fold protein conjugation > ubiquitin conjugation (ubiquitylation) > ubiquitin-ligase E3 activities > RING-domain E3 ligase activities
Species: Elaeis guineensis
Database: MapMan bin assignment (PLAZA 5.0)
Identifier: 19.2.2.1.4.3
Parent bin: Protein homeostasis > ubiquitin-proteasome system > ubiquitin-fold protein conjugation > ubiquitin conjugation (ubiquitylation) > ubiquitin-ligase E3 activities
Child terms with annotated genes: Protein homeostasis > ubiquitin-proteasome system > ubiquitin-fold protein conjugation > ubiquitin conjugation (ubiquitylation) > ubiquitin-ligase E3 activities > RING-domain E3 ligase activities > RING-C2-class E3 ligase (2); Protein homeostasis > ubiquitin-proteasome system > ubiquitin-fold protein conjugation > ubiquitin conjugation (ubiquitylation) > ubiquitin-ligase E3 activities > RING-domain E3 ligase activities > E3 ubiquitin ligase (LOG2/LUL) (4); Protein homeostasis > ubiquitin-proteasome system > ubiquitin-fold protein conjugation > ubiquitin conjugation (ubiquitylation) > ubiquitin-ligase E3 activities > RING-domain E3 ligase activities > E3 ubiquitin ligase (BRG) (2); Protein homeostasis > ubiquitin-proteasome system > ubiquitin-fold protein conjugation > ubiquitin conjugation (ubiquitylation) > ubiquitin-ligase E3 activities > RING-domain E3 ligase activities > RING-HC-class E3 ligase (43); Protein homeostasis > ubiquitin-proteasome system > ubiquitin-fold protein conjugation > ubiquitin conjugation (ubiquitylation) > ubiquitin-ligase E3 activities > RING-domain E3 ligase activities > RING-H2-class ligase activities (124); Protein homeostasis > ubiquitin-proteasome system > ubiquitin-fold protein conjugation > ubiquitin conjugation (ubiquitylation) > ubiquitin-ligase E3 activities > RING-domain E3 ligase activities > RING-v-class E3 ligase (14); Protein homeostasis > ubiquitin-proteasome system > ubiquitin-fold protein conjugation > ubiquitin conjugation (ubiquitylation) > ubiquitin-ligase E3 activities > RING-domain E3 ligase activities > E3 ubiquitin ligase (SINA) (4); Protein homeostasis > ubiquitin-proteasome system > ubiquitin-fold protein conjugation > ubiquitin conjugation (ubiquitylation) > ubiquitin-ligase E3 activities > RING-domain E3 ligase activities > E3 ubiquitin ligase (DA2) (4); Protein homeostasis > ubiquitin-proteasome system > ubiquitin-fold protein conjugation > ubiquitin conjugation (ubiquitylation) > ubiquitin-ligase E3 activities > RING-domain E3 ligase activities > E3 ubiquitin ligase (PIR) (5); Protein homeostasis > ubiquitin-proteasome system > ubiquitin-fold protein conjugation > ubiquitin conjugation (ubiquitylation) > ubiquitin-ligase E3 activities > RING-domain E3 ligase activities > E3 ubiquitin ligase (FLY) (2); Protein homeostasis > ubiquitin-proteasome system > ubiquitin-fold protein conjugation > ubiquitin conjugation (ubiquitylation) > ubiquitin-ligase E3 activities > RING-domain E3 ligase activities > E3 ubiquitin ligase (SNIPER) (3)

Protein homeostasis > ubiquitin-proteasome system > ubiquitin-fold protein conjugation > ubiquitin conjugation (ubiquitylation) > ubiquitin-ligase E3 activities > RING-domain E3 ligase activities > RING-C2-class E3 ligase (2):
- p5.00_sc00005_p0060
- p5.00_sc00037_p0013

Protein homeostasis > ubiquitin-proteasome system > ubiquitin-fold protein conjugation > ubiquitin conjugation (ubiquitylation) > ubiquitin-ligase E3 activities > RING-domain E3 ligase activities > E3 ubiquitin ligase (LOG2/LUL) (4):
- p5.00_sc00067_p0038
- p5.00_sc00071_p0116
- p5.00_sc00079_p0051
- p5.00_sc00205_p0004

Protein homeostasis > ubiquitin-proteasome system > ubiquitin-fold protein conjugation > ubiquitin conjugation (ubiquitylation) > ubiquitin-ligase E3 activities > RING-domain E3 ligase activities > E3 ubiquitin ligase (BRG) (2):
p5.00_sc00029_p0015, p5.00_sc00730_p0009

Protein homeostasis > ubiquitin-proteasome system > ubiquitin-fold protein conjugation > ubiquitin conjugation (ubiquitylation) > ubiquitin-ligase E3 activities > RING-domain E3 ligase activities > RING-HC-class E3 ligase (43):
- p5.00_sc00002_p0037
- p5.00_sc00002_p0198
- p5.00_sc00002_p0340
- p5.00_sc00003_p0042
- p5.00_sc00004_p0164
- p5.00_sc00004_p0189
- p5.00_sc00016_p0135
- p5.00_sc00017_p0126
- p5.00_sc00017_p0133
- p5.00_sc00020_p0043
- p5.00_sc00023_p0083
- p5.00_sc00026_p0094
- p5.00_sc00030_p0050
- p5.00_sc00042_p0028
- p5.00_sc00045_p0128
- p5.00_sc00053_p0010
- p5.00_sc00067_p0005
- p5.00_sc00068_p0017
- p5.00_sc00069_p0080
- p5.00_sc00071_p0089
- p5.00_sc00073_p0030
- p5.00_sc00087_p0019
- p5.00_sc00089_p0008
- p5.00_sc00089_p0009
- p5.00_sc00099_p0053
- p5.00_sc00103_p0133
- p5.00_sc00118_p0032
- p5.00_sc00130_p0051
- p5.00_sc00130_p0052
- p5.00_sc00133_p0013
- p5.00_sc00133_p0047
- p5.00_sc00151_p0011
- p5.00_sc00187_p0012
- p5.00_sc00195_p0016
- p5.00_sc00200_p0004
- p5.00_sc00215_p0015
- p5.00_sc00227_p0031
- p5.00_sc00243_p0001
- p5.00_sc00255_p0008
- p5.00_sc00356_p0026
- p5.00_sc00423_p0005
- p5.00_sc00495_p0011
- p5.00_sc01403_p0001

Protein homeostasis > ubiquitin-proteasome system > ubiquitin-fold protein conjugation > ubiquitin conjugation (ubiquitylation) > ubiquitin-ligase E3 activities > RING-domain E3 ligase activities > RING-H2-class ligase activities (124):
- p5.00_sc00001_p0253
- p5.00_sc00001_p0941
- p5.00_sc00001_p0943
- p5.00_sc00002_p0092
- p5.00_sc00002_p0235
- p5.00_sc00002_p0339
- p5.00_sc00002_p0350
- p5.00_sc00003_p0006
- p5.00_sc00003_p0170
- p5.00_sc00003_p0171
- p5.00_sc00003_p0309
- p5.00_sc00003_p0344
- p5.00_sc00003_p0407
- p5.00_sc00004_p0017
- p5.00_sc00004_p0334
- p5.00_sc00004_p0346
- p5.00_sc00005_p0130
- p5.00_sc00005_p0168
- p5.00_sc00008_p0068
- p5.00_sc00008_p0091
- p5.00_sc00009_p0045
- p5.00_sc00013_p0092
- p5.00_sc00013_p0098
- p5.00_sc00013_p0203
- p5.00_sc00014_p0017
- p5.00_sc00015_p0042
- p5.00_sc00015_p0108
- p5.00_sc00016_p0018
- p5.00_sc00016_p0107
- p5.00_sc00016_p0118
- p5.00_sc00016_p0119
- p5.00_sc00016_p0138
- p5.00_sc00017_p0103
- p5.00_sc00017_p0219
- p5.00_sc00018_p0247
- p5.00_sc00019_p0134
- p5.00_sc00019_p0175
- p5.00_sc00019_p0180
- p5.00_sc00020_p0029
- p5.00_sc00020_p0086
- p5.00_sc00023_p0028
- p5.00_sc00024_p0009
- p5.00_sc00024_p0030
- p5.00_sc00025_p0020
- p5.00_sc00025_p0047
- p5.00_sc00026_p0008
- p5.00_sc00030_p0036
- p5.00_sc00031_p0070
- p5.00_sc00032_p0124
- p5.00_sc00033_p0180
- p5.00_sc00034_p0048
- p5.00_sc00035_p0112
- p5.00_sc00035_p0122
- p5.00_sc00036_p0026
- p5.00_sc00036_p0027
- p5.00_sc00037_p0031
- p5.00_sc00037_p0070
- p5.00_sc00039_p0053
- p5.00_sc00042_p0029
- p5.00_sc00048_p0055
- p5.00_sc00049_p0127
- p5.00_sc00049_p0129
- p5.00_sc00050_p0021
- p5.00_sc00053_p0009
- p5.00_sc00059_p0141
- p5.00_sc00064_p0021
- p5.00_sc00065_p0020
- p5.00_sc00065_p0058
- p5.00_sc00068_p0075
- p5.00_sc00068_p0079
- p5.00_sc00069_p0034
- p5.00_sc00069_p0133
- p5.00_sc00070_p0055
- p5.00_sc00070_p0056
- p5.00_sc00074_p0087
- p5.00_sc00080_p0100
- p5.00_sc00080_p0107
- p5.00_sc00085_p0056
- p5.00_sc00086_p0054
- p5.00_sc00087_p0024
- p5.00_sc00099_p0026
- p5.00_sc00102_p0017
- p5.00_sc00102_p0018
- p5.00_sc00102_p0019
- p5.00_sc00102_p0020
- p5.00_sc00102_p0021
- p5.00_sc00103_p0077
- p5.00_sc00104_p0028
- p5.00_sc00105_p0027
- p5.00_sc00121_p0006
- p5.00_sc00121_p0055
- p5.00_sc00122_p0029
- p5.00_sc00122_p0039
- p5.00_sc00129_p0012
- p5.00_sc00134_p0039
- p5.00_sc00134_p0093
- p5.00_sc00137_p0004
- p5.00_sc00142_p0010
- p5.00_sc00166_p0014
- p5.00_sc00172_p0013
- p5.00_sc00181_p0016
- p5.00_sc00189_p0027
- p5.00_sc00213_p0028
- p5.00_sc00225_p0014
- p5.00_sc00254_p0023
- p5.00_sc00284_p0030
- p5.00_sc00284_p0031
- p5.00_sc00284_p0033
- p5.00_sc00317_p0011
- p5.00_sc00332_p0011
- p5.00_sc00335_p0016
- p5.00_sc00336_p0005
- p5.00_sc00375_p0006
- p5.00_sc00408_p0002
- p5.00_sc00443_p0002
- p5.00_sc00443_p0006
- p5.00_sc00558_p0002
- p5.00_sc00850_p0005
- p5.00_sc01122_p0001
- p5.00_sc03627_p0001
- p5.00_sc04030_p0001
- p5.00_sc11474_p0001
- p5.00_sc12280_p0001
- p5.00_sc26159_p0001

Protein homeostasis > ubiquitin-proteasome system > ubiquitin-fold protein conjugation > ubiquitin conjugation (ubiquitylation) > ubiquitin-ligase E3 activities > RING-domain E3 ligase activities > RING-v-class E3 ligase (14):
p5.00_sc00060_p0092, p5.00_sc00032_p0131, p5.00_sc00079_p0003, p5.00_sc00481_p0017, p5.00_sc00149_p0010, p5.00_sc00022_p0035, p5.00_sc00205_p0008, p5.00_sc00058_p0048, p5.00_sc00008_p0150, p5.00_sc00054_p0126, p5.00_sc00001_p0705, p5.00_sc00007_p0284, p5.00_sc00035_p0072, p5.00_sc00049_p0007

Protein homeostasis > ubiquitin-proteasome system > ubiquitin-fold protein conjugation > ubiquitin conjugation (ubiquitylation) > ubiquitin-ligase E3 activities > RING-domain E3 ligase activities > E3 ubiquitin ligase (SINA) (4):
p5.00_sc00001_p0722, p5.00_sc00001_p0724, p5.00_sc00086_p0010, p5.00_sc00089_p0004

Protein homeostasis > ubiquitin-proteasome system > ubiquitin-fold protein conjugation > ubiquitin conjugation (ubiquitylation) > ubiquitin-ligase E3 activities > RING-domain E3 ligase activities > E3 ubiquitin ligase (DA2) (4):
- p5.00_sc00001_p0227
- p5.00_sc00065_p0069
- p5.00_sc00135_p0077
- p5.00_sc00203_p0009

Protein homeostasis > ubiquitin-proteasome system > ubiquitin-fold protein conjugation > ubiquitin conjugation (ubiquitylation) > ubiquitin-ligase E3 activities > RING-domain E3 ligase activities > E3 ubiquitin ligase (PIR) (5):
- p5.00_sc00013_p0136
- p5.00_sc00173_p0014
- p5.00_sc00241_p0003
- p5.00_sc00241_p0004
- p5.00_sc22266_p0001

Protein homeostasis > ubiquitin-proteasome system > ubiquitin-fold protein conjugation > ubiquitin conjugation (ubiquitylation) > ubiquitin-ligase E3 activities > RING-domain E3 ligase activities > E3 ubiquitin ligase (FLY) (2):
p5.00_sc00038_p0015, p5.00_sc00931_p0002

Protein homeostasis > ubiquitin-proteasome system > ubiquitin-fold protein conjugation > ubiquitin conjugation (ubiquitylation) > ubiquitin-ligase E3 activities > RING-domain E3 ligase activities > E3 ubiquitin ligase (SNIPER) (3):
p5.00_sc00036_p0008, p5.00_sc00149_p0015, p5.00_sc00035_p0091
